A KEGG organism pathway
Organism: Acidithiobacillus sp. YTS05 (Prokaryotes > Bacteria > other Pseudomonadota > Acidithiobacillus)
Derived from the reference map by orthology, which does not show that the pathway is active here.

[Genes]
- secY (MQE22_02015): preprotein translocase subunit SecY [K03076]
- secD (MQE22_07645): protein translocase subunit SecD [K03072]
- secF (MQE22_07640): protein translocase subunit SecF [K03074]
- yajC (MQE22_07650): preprotein translocase subunit YajC [K03210]
- secA (MQE22_11425): preprotein translocase subunit SecA [K03070; EC 7.4.2.8]
- secB (MQE22_03680): protein-export chaperone SecB [K03071]
- ffh (MQE22_01710): signal recognition particle protein [K03106; EC 3.6.5.4]
- ffs (MQE22_06080): signal recognition particle sRNA small type [K01983]
- ftsY (MQE22_00885): signal recognition particle-docking protein FtsY [K03110]
- tatA (MQE22_02200): Sec-independent protein translocase subunit TatA [K03116]
- tatC (MQE22_02190): twin-arginine translocase subunit TatC [K03118]
- lepB (MQE22_05040): signal peptidase I [K03100; EC 3.4.21.89]
- lspA (MQE22_04385): signal peptidase II [K03101; EC 3.4.23.36]

The pathway described above: Protein export - Acidithiobacillus sp. YTS05
KEGG pathway aciy03060
Class: Genetic Information Processing > Folding, sorting and degradation
